One subsystem of KBase model GCF_000013705.1, a genome-scale metabolic model of Methylobacillus flagellatus KT: 14 reactions and 10 genes.
The model file names no subsystems; reactions are grouped by the subsystem or pathway that their identifiers have in BiGG, VMH, KEGG or MetaCyc, so a group may be only a fragment of its pathway.

reaction | equation | compartment | EC | gene rule | PMID
L-Tyrosine:2-oxoglutarate aminotransferase | 2-Oxoglutarate + L-Tyrosine <-> L-Glutamate + p-hydroxyphenylpyruvate | cytosol | 2.6.1.1, 2.6.1.5, 2.6.1.57 | (MFLA_RS02895 and MFLA_RS06745) or (MFLA_RS08625 and MFLA_RS01280) | -
chorismate pyruvate-lyase (4-hydroxybenzoate-forming) | Chorismate -> Pyruvate + 4-Hydroxybenzoate | cytosol | 4.1.3.40 | MFLA_RS00260 | -
solanesyl-diphosphate:4-hydroxybenzoate nonaprenyltransferase | 4-Hydroxybenzoate + Solanesyl diphosphate <-> PPi + H+ + Nonaprenyl-4-hydroxybenzoate | cytosol | 2.5.1.39 | MFLA_RS00265 | -
all-trans-octaprenyl-diphosphate:4-hydroxybenzoate 3-octaprenyltransferase | 4-Hydroxybenzoate + Farnesylfarnesylgeraniol -> PPi + H+ + 3-Octaprenyl-4-hydroxybenzoate | cytosol | 2.5.1.-, 2.5.1.39 | MFLA_RS00265 | -
3-octaprenyl-4-hydroxybenzoate carboxy-lyase | H+ + 3-Octaprenyl-4-hydroxybenzoate -> CO2 + 2-Octaprenylphenol | cytosol | 4.1.1.- | - | -
rxn03394 | NADPH + O2 + H+ + 2-Octaprenylphenol -> H2O + NADP + 2-Octaprenyl-6-hydroxyphenol | cytosol | 1.14.13.- | MFLA_RS03565 | -
S-adenosyl-L-methionine:3-(all-trans-octaprenyl)benzene-1,2-diol 2-O-methyltransferase | S-Adenosyl-L-methionine + 2-Octaprenyl-6-hydroxyphenol <-> S-Adenosyl-homocysteine + H+ + 2-Octaprenyl-6-methoxyphenol | cytosol | 2.1.1.222 | MFLA_RS08080 | -
3-demethylubiquinone-9 3-o-methyltransferase | S-Adenosyl-L-methionine + 2-Octaprenyl-3-methyl-5-hydroxy-6-methoxy-1,4-benzoquinone <-> S-Adenosyl-homocysteine + H+ + Ubiquinone-8 | cytosol | 2.1.1.64 | MFLA_RS08080 | -
rxn03397_c0 | S-Adenosyl-L-methionine + 2-Octaprenyl-6-methoxy-1,4-benzoquinone -> S-Adenosyl-homocysteine + H+ + 2-Octaprenyl-3-methyl-6-methoxy-1,4-benzoquinone | cytosol | 2.1.1.201 | - | -
2-Octaprenyl-3-methyl-6-methoxy-1,4-benzoquinone ,NADPH2:oxygen oxidoreductase | NADPH + O2 + H+ + 2-Octaprenyl-3-methyl-6-methoxy-1,4-benzoquinone -> H2O + NADP + 2-Octaprenyl-3-methyl-5-hydroxy-6-methoxy-1,4-benzoquinone | cytosol | 1.14.13.- | MFLA_RS10970 and MFLA_RS12770 | -
Chorismate hydroxymutase | Chorismate -> Isochorismate | cytosol | 5.4.4.2, 5.4.99.6 | - | -
(1R,6R)-6-hydroxy-2-succinylcyclohexa-2,4-diene-1-carboxylate hydrolyase (2-succinylbenzoate-forming) | SHCHC -> H2O + Succinylbenzoate | cytosol | 4.2.1.113 | - | -
O-Succinylbenzoate:CoA ligase (AMP-forming) | ATP + CoA + Succinylbenzoate -> PPi + AMP + H+ + Succinylbenzoyl-CoA | cytosol | 6.2.1.26 | - | -
O-Succinylbenzoyl-CoA 1,4-dihydroxy-2-naphthoate-lyase | Succinylbenzoyl-CoA -> CoA + 1-4-Dihydroxy-2-naphthoate | cytosol | 4.1.3.36 | - | -

Subsystem: Ubiquinone and other terpenoid-quinone biosynthesis